A KEGG organism pathway
Organism: Odobenus rosmarus divergens (Pacific walrus) (Eukaryotes > Animals > Mammals > Carnivora)
Genes are placed on KEGG's reference pathway by orthology. The organism may not use every step.

Interactions and regulation (reference wiring, genes placed by orthology):
* LFNG/RFNG/MFNG activates and inhibits NOTCH1 group (NOTCH1, NOTCH2, NOTCH3, NOTCH4).
* NOTCH1 group activates DTX2 group (DTX2, DTX4, DTX1, DTX3L, DTX3).
* NOTCH1 group is linked to RBPJ/RBPJL via Notch intracellular domain.
* RBPJ/RBPJL induces expression of HES1/HES5, PTCRA, HEY1/HEYL/HEY2 and NRARP.
* RBPJ/RBPJL binds SNW1.
* DLL4/DLL3/DLL1 activates NOTCH1 group.
* JAG1/JAG2 activates and inhibits NOTCH1 group.
* ADAM17 activates NOTCH1 group.
* NUMBL/NUMB/101383572 [NUMBL] inhibits NOTCH1 group.
* ITCH inhibits NOTCH1 group by ubiquitination.
* The complex of APH1A/APH1B + PSEN1/PSEN2 + PSENEN + NCSTN activates NOTCH1 group.
* The complex of EP300 group (EP300, CREBBP, KAT2B, KAT2A) + MAML3/MAML1/MAML2 activates RBPJ/RBPJL.
* DVL1/DVL2/DVL3 inhibits NOTCH1 group.
* SPEN inhibits RBPJ/RBPJL.
* The complex of HDAC2/HDAC1 + CTBP1/CTBP2 inhibits RBPJ/RBPJL.
* HES1 inhibits RBPJ/RBPJL.
* The complex of HDAC2/HDAC1 + TLE1 group (TLE1, TLE3, TLE4, TLE2, TLE6, 101377915 [GRO]) inhibits RBPJ/RBPJL.
* The complex of HDAC2/HDAC1 + CIRSR + NCOR2 inhibits RBPJ/RBPJL.
* NRARP inhibits RBPJ/RBPJL.
* ATXN1L/ATXN1 inhibits RBPJ/RBPJL.

Genes:
* DVL1 (101362760): segment polarity protein dishevelled homolog DVL-1 isoform X1 [K02353]
* DVL2 (101375453): segment polarity protein dishevelled homolog DVL-2 isoform X1 [K02353]
* DVL3 (101380123): segment polarity protein dishevelled homolog DVL-3 isoform X1 [K02353]
* NOTCH1 (101380913): neurogenic locus notch homolog protein 1 [K02599]
* CTBP1 (101384122): C-terminal-binding protein 1 [K04496; EC 1.1.1.428]
* CTBP2 (101386387): C-terminal-binding protein 2 isoform X1 [K04496; EC 1.1.1.428]
* TLE1 (101368950): transducin-like enhancer protein 1 isoform X4 [K04497]
* TLE3 (101377088): transducin-like enhancer protein 3 isoform X2 [K04497]
* 101377915: protein groucho-1 [K04497]
* TLE4 (101381815): transducin-like enhancer protein 4 isoform X3 [K04497]
* TLE2 (101385963): transducin-like enhancer protein 2 isoform X2 [K04497]
* TLE6 (101386452): transducin-like enhancer protein 6 [K04497]
* EP300 (101362815): histone acetyltransferase p300 [K04498; EC 2.3.1.48]
* CREBBP (101386879): CREB-binding protein isoform X1 [K04498; EC 2.3.1.48]
* PSEN1 (101382233): presenilin-1 isoform X1 [K04505; EC 3.4.23.-]
* PSEN2 (101371937): presenilin-2 isoform X1 [K04522; EC 3.4.23.-]
* ITCH (101370748): E3 ubiquitin-protein ligase Itchy homolog isoform X2 [K05632; EC 2.3.2.26]
* LFNG (101370080): beta-1,3-N-acetylglucosaminyltransferase lunatic fringe [K05948; EC 2.4.1.222]
* RFNG (101373562): beta-1,3-N-acetylglucosaminyltransferase radical fringe [K05948; EC 2.4.1.222]
* MFNG (101384739): beta-1,3-N-acetylglucosaminyltransferase manic fringe isoform X1 [K05948; EC 2.4.1.222]
* DLL4 (101367445): delta-like protein 4 isoform X2 [K06051]
* DLL3 (101379005): LOW QUALITY PROTEIN: delta-like protein 3 [K06051]
* DLL1 (101382088): delta-like protein 1 [K06051]
* JAG1 (101380408): protein jagged-1 isoform X2 [K06052]
* RBPJ (101368250): recombining binding protein suppressor of hairless isoform X1 [K06053]
* RBPJL (101384864): recombining binding protein suppressor of hairless-like protein [K06053]
* HES1 (101385029): transcription factor HES-1 [K06054]
* HES5 (101379538): transcription factor HES-5 [K06055]
* PTCRA (101368365): pre T-cell antigen receptor alpha [K06056]
* NUMBL (101370189): numb [K06057]
* NUMB (101379716): numb [K06057]
* 101383572: numb [K06057]
* DTX2 (101363410): probable E3 ubiquitin-protein ligase DTX2 isoform X1 [K06058; EC 2.3.2.27]
* DTX4 (101371723): E3 ubiquitin-protein ligase DTX4 [K06058; EC 2.3.2.27]
* DTX1 (101374336): E3 ubiquitin-protein ligase DTX1 [K06058; EC 2.3.2.27]
* DTX3L (101383715): E3 ubiquitin-protein ligase DTX3L [K06058; EC 2.3.2.27]
* DTX3 (101384055): probable E3 ubiquitin-protein ligase DTX3 isoform X1 [K06058; EC 2.3.2.27]
* ADAM17 (101378266): disintegrin and metalloproteinase domain-containing protein 17 [K06059; EC 3.4.24.86]
* MAML3 (101369035): mastermind [K06061]
* MAML1 (101379088): mastermind [K06061]
* MAML2 (101383283): mastermind [K06061]
* KAT2B (101369712): histone acetyltransferase KAT2B [K06062; EC 2.3.1.48]
* KAT2A (101370446): histone acetyltransferase KAT2A isoform X2 [K06062; EC 2.3.1.48]
* SNW1 (101381657): SNW domain-containing protein 1 isoform X1 [K06063]
* NCOR2 (101384029): nuclear receptor co-repressor 2 [K06065]
* CIRSR (101371315): CBF1 interacting corepressor [K06066]
* HDAC2 (101365273): histone deacetylase 2 isoform X1 [K06067; EC 3.5.1.98]
* HDAC1 (101384069): histone deacetylase 1 isoform X1 [K06067; EC 3.5.1.98]
* PSENEN (101381720): presenilin enhancer 2 [K06170]
* NCSTN (101383977): nicastrin [K06171]
* APH1A (101363631): gamma-secretase subunit APH-1 [K06172]
* APH1B (101367592): gamma-secretase subunit APH-1 [K06172]
* HEY1 (101362794): hairy/enhancer-of-split related with YRPW motif protein 1 isoform X2 [K09091]
* HEYL (101366966): hairy/enhancer-of-split related with YRPW motif-like protein [K09091]
* HEY2 (101376150): hairy/enhancer-of-split related with YRPW motif protein 2 [K09091]
* NOTCH2 (101377476): neurogenic locus notch homolog protein 2 [K20994]
* NOTCH3 (101373848): neurogenic locus notch homolog protein 3 [K20995]
* NOTCH4 (101383839): neurogenic locus notch homolog protein 4 isoform X1 [K20996]
* JAG2 (101384304): protein jagged-2 isoform X1 [K21635]
* ATXN1L (101363466): ataxin-1 [K23616]
* ATXN1 (101373734): ataxin-1 [K23616]
* SPEN (101384878): Msx2-interacting protein [K25100]
* NRARP (101373526): Notch-regulated ankyrin repeat-containing protein [K26480]

The pathway described above: Notch signaling pathway - Odobenus rosmarus divergens (Pacific walrus)
KEGG pathway oro04330
Class: Environmental Information Processing > Signal transduction
